GMP biosynthesis in Camphora micrantha

Class: Purine metabolism. Proteins placed by automatic annotation (unreviewed entries).

Sub-pathway: GMP from XMP (L-Gln route)
Step 1 of 1: GMP synthase (glutamine-hydrolyzing) (EC 6.3.5.2). Genes: CKAN_00915300 (A0A443NPR9)
  XMP + L-glutamine + ATP + H2O = GMP + L-glutamate + AMP + diphosphate + 2 H(+) [RHEA:11680]
